# Vasopressin-regulated water reabsorption - Echinops telfairi (small Madagascar hedgehog)
KEGG pathway etf04962
Organism: Echinops telfairi (small Madagascar hedgehog) (Eukaryotes > Animals > Mammals > other Eutheria)
Projected from a reference pathway through KEGG orthologs, so not all of it need apply to this organism.
Class: Organismal Systems > Excretory system

In the kidney, the antidiuretic hormone vasopressin (AVP) is a critical regulator of water homeostasis by controlling the water movement from lumen to the interstitium for water reabsorption and adjusting the urinary water excretion. In normal physiology, AVP is secreted into the circulation by the posterior pituitary gland, in response to an increase in serum osmolality or a decrease in effective circulating volume. When reaching the kidney, AVP binds to V2 receptors on the basolateral surface of the collecting duct epithelium, triggering a G-protein-linked signaling cascade, which leads to water channel aquaporin-2 (AQP2) vesicle insertion into the apical plasma membrane. This results in higher water permeability in the collecting duct and, driven by an osmotic gradient, pro-urinary water then passes the membrane through AQP2 and leaves the cell on the basolateral side via AQP3 and AQP4 water channels, which are constitutively expressed on the basolateral side of these cells. When isotonicity is restored, reduced blood AVP levels results in AQP2 internalization, leaving the apical membrane watertight again.

## Interactions and regulation (reference wiring, genes placed by orthology)
  Key: -> activation, -| inhibition, => induced expression, =| repressed expression, --- binding, -+- dissociation, ..> indirect effect, -/- lost interaction, ... state change.
  VAMP2 --- STX4
  101640738 [AVP] group (101640738 [AVP], 101641055 [AVP], 101659996 [AVP], 101660305 [AVP]) -> AVPR2
  AVPR2 -> 101650626 [GNAS]/101654894 [GNAS]
  101650626 [GNAS]/101654894 [GNAS] -> ADCY6/ADCY3/ADCY9
  ADCY6/ADCY3/ADCY9 -> 3',5'-Cyclic AMP
  3',5'-Cyclic AMP -> PRKACA/PRKACB
  PRKACA/PRKACB -> ARHGDIB/ARHGDIA/ARHGDIG; CREB1 group (CREB1, CREB3L1, CREB3, CREB3L2, CREB3L4, CREB3L3, CREB5)
  PRKACA/PRKACB -> AQP2 (phosphorylation)
  CREB1 group => AQP2

## Genes
  AVPR2 (101663694): arginine vasopressin receptor 2 [K04228]
  PRKACA (101645802): cAMP-dependent protein kinase catalytic subunit alpha isoform X2 [K04345; EC 2.7.11.11]
  PRKACB (101649991): cAMP-dependent protein kinase catalytic subunit beta isoform X1 [K04345; EC 2.7.11.11]
  101650626: neuroendocrine secretory protein 55 [K04632]
  101654894: guanine nucleotide-binding protein G(s) subunit alpha [K04632]
  DCTN1 (101641030): dynactin subunit 1 isoform X3 [K04648]
  101640738: neurophysin 2-like [K05242]
  101641055: neurophysin 2-like [K05242]
  101659996: neurophysin 2-like [K05242]
  101660305: neurophysin 2-like [K05242]
  CREB1 (101646557): cyclic AMP-responsive element-binding protein 1 isoform X1 [K05870]
  NSF (101648369): vesicle-fusing ATPase [K06027; EC 3.6.4.6]
  RAB5A (101652509): ras-related protein Rab-5A [K07887]
  101652923: ras-related protein Rab-5A-like [K07887]
  RAB5B (101643370): ras-related protein Rab-5B [K07888]
  RAB5C (101655554): ras-related protein Rab-5C [K07889]
  RAB11A (101649856): ras-related protein Rab-11A [K07904]
  RAB11B (101654264): ras-related protein Rab-11B [K07905]
  ADCY3 (101646509): adenylate cyclase type 3 [K08043; EC 4.6.1.1]
  ADCY6 (101650470): adenylate cyclase type 6 isoform X1 [K08046; EC 4.6.1.1]
  ADCY9 (101662031): adenylate cyclase type 9 [K08049; EC 4.6.1.1]
  CREB5 (101648034): cyclic AMP-responsive element-binding protein 5 isoform X2 [K09047]
  CREB3L1 (101639977): cyclic AMP-responsive element-binding protein 3-like protein 1 [K09048]
  CREB3 (101648900): cyclic AMP-responsive element-binding protein 3 isoform X1 [K09048]
  CREB3L2 (101653565): cyclic AMP-responsive element-binding protein 3-like protein 2 [K09048]
  CREB3L4 (101654039): cyclic AMP-responsive element-binding protein 3-like protein 4 isoform X3 [K09048]
  CREB3L3 (101654666): cyclic AMP-responsive element-binding protein 3-like protein 3 isoform X2 [K09048]
  AQP2 (101643426): aquaporin-2 isoform X2 [K09865]
  AQP4 (101652505): aquaporin-4 isoform X1 [K09866]
  AQP3 (101643533): aquaporin-3 [K09876]
  DYNC1H1 (101639597): cytoplasmic dynein 1 heavy chain 1 [K10413]
  DYNC2H1 (101654626): cytoplasmic dynein 2 heavy chain 1 [K10414]
  DYNC1I1 (101650742): cytoplasmic dynein 1 intermediate chain 1 isoform X1 [K10415]
  DYNC1I2 (101663513): cytoplasmic dynein 1 intermediate chain 2 isoform X7 [K10415]
  DYNC1LI2 (101646991): cytoplasmic dynein 1 light intermediate chain 2 [K10416]
  DYNC1LI1 (101662337): cytoplasmic dynein 1 light intermediate chain 1 [K10416]
  DYNC2LI1 (101648832): cytoplasmic dynein 2 light intermediate chain 1 [K10417]
  101648957: dynein light chain 1, cytoplasmic-like [K10418]
  101654729: dynein light chain 1, cytoplasmic-like [K10418]
  DYNLL1 (101659638): dynein light chain 1, cytoplasmic [K10418]
  DYNLL2 (101662257): dynein light chain 2, cytoplasmic [K10418]
  101662790: dynein light chain 1, cytoplasmic-like [K10418]
  DCTN2 (101651138): dynactin subunit 2 isoform X1 [K10424]
  DCTN4 (101639785): dynactin subunit 4 isoform X2 [K10426]
  DCTN5 (101658156): dynactin subunit 5 [K10427]
  DCTN6 (101643224): dynactin subunit 6 [K10428]
  101653255: dynactin subunit 6-like [K10428]
  ARHGDIB (101640727): rho GDP-dissociation inhibitor 2 [K12462]
  ARHGDIA (101646601): rho GDP-dissociation inhibitor 1 [K12462]
  ARHGDIG (101647108): rho GDP-dissociation inhibitor 3 [K12462]
  STX4 (101662443): syntaxin-4 [K13502]
  VAMP2 (101638205): vesicle-associated membrane protein 2 [K13504]
